Organism: Haemophilus haemolyticus M19501
Category: Metabolite Pathway / Metabolic
Propagated by homology from SMP0001037

## Description
Fatty acid oxidation is also known as beta-oxidation. Fatty acids are an important energy source because they are anhydrous and can be reduced. Fatty acids are good sources of energy as they yield more energy than carbohydrates. The fatty acid oxidation pathway degrades fatty acids into acetyl-CoA under anaerobic and aerobic conditions. Enzymes of this pathway can process short and long chain fatty acids. The first step in the pathway is the conversion of acyl-CoA to enoyl-CoA. The pathway continues in a cycle, each turn removing two carbon atoms from the input acyl-CoA to produce acetyl-CoA. Each turn also produces NADH.

## Reactions among these elements
1. Tetradecanoyl-CoA  + Hydrogen Ion + an oxidized electron-transfer flavoprotein  => Reduced electron-transfer flavoprotein + (2E)-Tetradecenoyl-CoA

## Proteins
Long-chain-fatty-acid--CoA ligase; 3-oxoacyl-[acyl-carrier-protein] synthase 1

## Genes in the diagram
menB, fadD, fabB, GG9_1452

## Compounds and other labels in the diagram
(2E)-Tetradecenoyl-CoA; 3-Hydroxytetradecanoyl-CoA; 3-Oxotetradecanoyl-CoA; Acetyl-CoA; Adenosine monophosphate; Adenosine triphosphate; an oxidized electron-transfer flavoprotein ; Coenzyme A; Fatty acid; Hydrogen Ion; Lauroyl-CoA; Myristic acid; NAD; NADH; Reduced electron-transfer flavoprotein; Tetradecanoyl-CoA ; Water

Pathway: Fatty Acid Oxidation (Myristate) (SMP0374786)